Ubiquinone and other terpenoid-quinone biosynthesis in Henningerozyma blattae
Subsystem of ecModel_batch_curated (Yeast-Species-GEMs, ec_Tetrapisispora_blattae_GEM), a genome-scale metabolic model of Henningerozyma blattae. It holds 8 reactions and 9 genes.

1. 2-hexaprenyl-6-methoxyphenol monooxygenase (No1)
   2-hexaprenyl-6-methoxyphenol [mitochondrion] + oxygen [mitochondrion] + 5.6689e-06 prot_I2GVC2 [cytoplasm] + 5.6689e-06 prot_I2GW56 [cytoplasm] + 5.6689e-06 prot_I2GXD5 [cytoplasm] + 5.6689e-06 prot_I2GY73 [cytoplasm] + 5.6689e-06 prot_I2H369 [cytoplasm] + 5.6689e-06 prot_I2H404 [cytoplasm] + 5.6689e-06 prot_I2H7L4 [cytoplasm] => 2-hexaprenyl-6-methoxy-1,4-benzoquinone [mitochondrion] + H2O [mitochondrion]
   Genes: I2H7L4_TETBL and I2GXD5_TETBL and I2GW56_TETBL and I2H404_TETBL and I2H369_TETBL and I2GY73_TETBL and I2GVC2_TETBL

2. 2-hexaprenyl-6-methoxy-1,4-benzoquinone methyltransferase (No1)
   2-hexaprenyl-6-methoxy-1,4-benzoquinone [mitochondrion] + S-adenosyl-L-methionine [mitochondrion] + 3.9683e-05 prot_I2GVC2 [cytoplasm] + 3.9683e-05 prot_I2GW56 [cytoplasm] + 3.9683e-05 prot_I2GXD5 [cytoplasm] + 3.9683e-05 prot_I2GY73 [cytoplasm] + 3.9683e-05 prot_I2H369 [cytoplasm] + 3.9683e-05 prot_I2H404 [cytoplasm] + 3.9683e-05 prot_I2H7L4 [cytoplasm] => 2-hexaprenyl-6-methoxy-3-methyl-1,4-benzoquinone [mitochondrion] + H+ [mitochondrion] + S-adenosyl-L-homocysteine [mitochondrion]
   Genes: I2H7L4_TETBL and I2GXD5_TETBL and I2GW56_TETBL and I2H404_TETBL and I2H369_TETBL and I2GY73_TETBL and I2GVC2_TETBL

3. quinone oxidoreductase (No1)
   2-hexaprenyl-6-methoxy-3-methyl-1,4-benzoquinone [mitochondrion] + H+ [mitochondrion] + NADH [mitochondrion] + oxygen [mitochondrion] + 0.00020425 prot_I2GVC2 [cytoplasm] + 0.00020425 prot_I2GW56 [cytoplasm] + 0.00020425 prot_I2GXD5 [cytoplasm] + 0.00020425 prot_I2GY73 [cytoplasm] + 0.00020425 prot_I2H369 [cytoplasm] + 0.00020425 prot_I2H404 [cytoplasm] + 0.00020425 prot_I2H7L4 [cytoplasm] => 2-hexaprenyl-5-hydroxy-6-methoxy-3-methyl-1,4-benzoquinone [mitochondrion] + H2O [mitochondrion] + NAD [mitochondrion]
   Genes: I2H7L4_TETBL and I2GXD5_TETBL and I2GW56_TETBL and I2H404_TETBL and I2H369_TETBL and I2GY73_TETBL and I2GVC2_TETBL

4. hexaprenyldihydroxybenzoate methyltransferase (No1)
   2-hexaprenyl-5-hydroxy-6-methoxy-3-methyl-1,4-benzoquinone [mitochondrion] + H+ [mitochondrion] + S-adenosyl-L-methionine [mitochondrion] + 3.9683e-05 prot_I2GVC2 [cytoplasm] + 3.9683e-05 prot_I2GW56 [cytoplasm] + 3.9683e-05 prot_I2GXD5 [cytoplasm] + 3.9683e-05 prot_I2GY73 [cytoplasm] + 3.9683e-05 prot_I2H369 [cytoplasm] + 3.9683e-05 prot_I2H404 [cytoplasm] + 3.9683e-05 prot_I2H7L4 [cytoplasm] => S-adenosyl-L-homocysteine [mitochondrion] + ubiquinol-6 [mitochondrion]
   Genes: I2H7L4_TETBL and I2GXD5_TETBL and I2GW56_TETBL and I2H404_TETBL and I2H369_TETBL and I2GY73_TETBL and I2GVC2_TETBL

5. hydroxybenzoate octaprenyltransferase (No1)
   4-hydroxybenzoate [mitochondrion] + hexaprenyl diphosphate [mitochondrion] + 8.4175e-05 prot_I2H5E3 [cytoplasm] => 3-hexaprenyl-4-hydroxybenzoic acid [mitochondrion] + diphosphate [mitochondrion]
   Genes: I2H5E3_TETBL

6. S-adenosyl-L-methionine:3-hexaprenyl-4,5-dihydroxylate O-methyltransferase (No1)
   3-hexaprenyl-4,5-dihydroxybenzoic acid [mitochondrion] + S-adenosyl-L-methionine [mitochondrion] + 3.9683e-05 prot_I2GVC2 [cytoplasm] + 3.9683e-05 prot_I2GW56 [cytoplasm] + 3.9683e-05 prot_I2GXD5 [cytoplasm] + 3.9683e-05 prot_I2GY73 [cytoplasm] + 3.9683e-05 prot_I2H369 [cytoplasm] + 3.9683e-05 prot_I2H404 [cytoplasm] + 3.9683e-05 prot_I2H7L4 [cytoplasm] => 3-hexaprenyl-4-hydroxy-5-methoxybenzoic acid [mitochondrion] + H+ [mitochondrion] + S-adenosyl-L-homocysteine [mitochondrion]
   Genes: I2H7L4_TETBL and I2GXD5_TETBL and I2GW56_TETBL and I2H404_TETBL and I2H369_TETBL and I2GY73_TETBL and I2GVC2_TETBL

7. 2-aminoadipate transaminase, EC 2.6.1.39, 2.6.1.57, 2.6.1.7
   2-oxoadipic acid + L-glutamate => 2-oxoglutarate + L-2-aminoadipate  (cytoplasm)
   Genes: I2GZS2_TETBL

8. 2-aminoadipate transaminase (reversible), EC 2.6.1.39, 2.6.1.57, 2.6.1.7
   2-oxoglutarate + L-2-aminoadipate => 2-oxoadipic acid + L-glutamate  (cytoplasm)
   Genes: I2GZS2_TETBL